soybean saponin I biosynthesis

Organism: Zea mays CML228
Source: MaizeGDB_E2P2_CML228 E2P2 pathway table (computationally predicted pathway/genome database)

Reactions in order:
1. (3S)-2,3-epoxy-2,3-dihydrosqualene => β-amyrin (EC 5.4.99.39; RXN-7570)
   enzyme: beta-amyrin synthase, encoded by Zm00022ab030980, Zm00022ab203140
2. β-amyrin + a reduced two electron carrier + dioxygen => 24-hydroxy-β-amyrin + an oxidized electron carrier + H2O (EC 1.14.99.43; RXN-8082)
   no enzyme is linked to this step in the database
3. H+ + 24-hydroxy-β-amyrin + NADPH + dioxygen => soyasapogenol B + NADP+ + H2O (EC 1.14.13; RXN-8085)
   no enzyme is linked to this step in the database
4. H+ + β-amyrin + NADPH + dioxygen => sophoradiol + NADP+ + H2O (EC 1.14.13; RXN-8083)
   no enzyme is linked to this step in the database
   follows step 1
5. sophoradiol + a reduced two electron carrier + dioxygen => soyasapogenol B + an oxidized electron carrier + H2O (EC 1.14.99.43; RXN-8084)
   no enzyme is linked to this step in the database
6. UDP-α-D-glucuronate + soyasapogenol B => H+ + UDP + soyasapogenol B-3-O-β-glucuronide (EC 2.4.1.262; RXN-8086)
   no enzyme is linked to this step in the database
   follows step 3
7. UDP-α-D-galactose + soyasapogenol B-3-O-β-glucuronide => H+ + UDP + soyasaponin III (EC 2.4.1.272; RXN-12319)
   no enzyme is linked to this step in the database
8. UDP-β-L-rhamnose + soyasaponin III => H+ + UDP + soyasaponin I (EC 2.4.1.273; RXN-12320)
   enzyme: soyasaponin III rhamnosyltransferase, encoded by Zm00022ab051940, Zm00022ab106760, Zm00022ab109080, Zm00022ab148180, Zm00022ab148190, Zm00022ab148200, Zm00022ab148210, Zm00022ab308030, Zm00022ab462890

Genes (11): Zm00022ab030980, Zm00022ab203140, Zm00022ab051940, Zm00022ab106760, Zm00022ab109080, Zm00022ab148180, Zm00022ab148190, Zm00022ab148200, Zm00022ab148210, Zm00022ab308030, Zm00022ab462890

Identifier: PWY-5203
Pathway class: Triterpenoid Biosynthesis
Linked pathways: (3S)-2,3-epoxy-2,3-dihydrosqualene -> α-amyrin biosynthesis -> lupeol biosynthesis -> epoxysqualene biosynthesis
Evidence in the reference record: computational

Summary (from the reference record of this pathway):
General background: Saponins are glycosides of triterpenoid (this pathway) or steroidal aglycones (phytosterol biosynthesis (plants)) with a varying number of sugar side chains. Saponins are especially enriched in plant epidermal cells forming a protective surfactant that forms a soapy froth when mixed with water [PMID 12188349]. Found among a wide variety of plants legumes constitute a major source of saponins [PMID 12644640]. The saponins isolated from soybean and other legumes, also referred to as soyasaponins, are derived from triterpenoid aglycones such as soyasapogenol A, B, E, medicagenic acid, hederagenin and bayogenin which have been identified through metabolic profiling [PMID 11830145]. Saponins possess a number of biological activities that have been intensively investigated over the last few decades. Extracts of plants rich on saponins have been demonstrated to have allelopathic, antiflammatory, hemolytic, cholesterol lowering [PMID 10540988] and anticancer properties [PMID 15134504] but are also known to reduce the digestibility in ruminants [PMID 8726748] [PMID 10552705] and to be generally toxic to cold blooded animals and insects. The diversity in conjugation of saponins increases the biological activity of those compounds compared to their aglycone (sapogenin) complements [PMID 11344312]. In addition, saponin has been successfully tested as a cleaning agent for remediation of heavy metal contaminated soils [PMID 12365835]. However, the physiological significance of saponins in plants remains poorly understood and requires further research. About the pathway: The first committed step in the biosynthesis of triterpenoid saponins is the cyclization of 2,3-oxidosqualene, a common intermediate in the biosynthesis of terpenoids that marks both a branching point for phytosterols and triterpenoid biosyntheses [PMID 11510484] and primary (sterols) and secondary (triterpenoids) metabolism [PMID 9746369]. The reaction is carried out by a specific oxidosqualene cyclase (OSC), i.e. β-amyrin synthase (bAS) that catalyzes the formation of β-amyrin and is inducible upon treatment with methyljasmonate [PMID 12721381]. β-amyrin is the central compound that represents another branch point in the saponin biosynthesis and can be converted into at least five different triterpenoid aglycones in legumes [PMID 12492844].The cyclization of 2,3-oxidosqualene can generate more than 80 different skeleton types leading to tetra- and pentacyclic compounds via multiple (8-10) asymmetric centres in one single enzymatic step [PMID 14751299]. That clearly indicates the high stereospecificity of the enzyme involved in a series of intermediate reactions which mechanism has been thoroughly investigated [PMID 9746369]. The further decoration of β-amyrin towards the synthesis of soyasaponins involves hydroxylation and glycosylation reactions. In analogy to a series of similar oxidative reactions involved in the biosynthesis of brassinosteroids (brassinosteroid biosynthesis I, brassinosteroid biosynthesis II) the involvement of cytochrome P450 dependent monooxygenases have been expected for the formation of soysaponin [PMID 12644640] [PMID 14751299]. Just recently the characterization of a 24-hydroxylase being able to hydroxylate both β-amyrin to form olean-12-ene-3beta,24-diol and sophoradiol to generate soyasapogenol B has been reported [PMID 16478469]. The other steps of the pathway (C-22-hydroxylation) leading to soyasapogenol and/or relevant intermediates are also anticipated to be carried out by cytochrome P450's. The remaining reaction of the pathway concerns the attachment of glucuronic acid to the sapogenin leading to the formation of soyasapogenol B-3-O-β-glucuronide, the first step in a series of glycosylations that have not yet been experimentally distinguished. The catalyzing enzyme UDP-glucuronic acid:soyasapogenol glucuronosyltransferase (UGASGT) has been isolated from Glycine max and remains so far the only characterized glycosylation enzyme in the saponin biosynthesis [PMID 12172845].
